Gluconeogenesis in Octadecabacter ascidiaceicola

Class: Carbohydrate biosynthesis. Proteins placed by automatic annotation (unreviewed entries).

Member: pyruvate, water dikinase (EC 2.7.9.2). Genes: OCA8868_01919 (A0A238K8S6)
  pyruvate + ATP + H2O = phosphoenolpyruvate + AMP + phosphate + 2 H(+) [RHEA:11364]
Member: glucose-6-phosphate isomerase (EC 5.3.1.9). Genes: pgi (OCA8868_00344, A0A238JMH2)
  alpha-D-glucose 6-phosphate = beta-D-fructose 6-phosphate [RHEA:11816]
Member: triose-phosphate isomerase (EC 5.3.1.1). Genes: tpiA (OCA8868_00494, A0A238JMJ0)
  D-glyceraldehyde 3-phosphate = dihydroxyacetone phosphate [RHEA:18585]
Member: phosphoenolpyruvate carboxykinase (ATP) (EC 4.1.1.49). Genes: pckA (OCA8868_02126, A0A238KB90)
  oxaloacetate + ATP = phosphoenolpyruvate + ADP + CO2 [RHEA:18617]
Member: pyruvate carboxylase (EC 6.4.1.1). Genes: cfiB (OCA8868_01593, A0A238K4T6)
  hydrogencarbonate + pyruvate + ATP = oxaloacetate + ADP + phosphate + H(+) [RHEA:20844]
